Organism: Malaciobacter pacificus. Proteins placed by automatic annotation (unreviewed entries).

Sub-pathway: adenosylcobalamin from cob(II)yrinate a,c-diamide
Step 5 of 7: adenosylcobinamide-phosphate guanylyltransferase (EC 2.7.7.62); adenosylcobinamide kinase (EC 2.7.1.156). Genes: cobU (APAC_2414, A0A5C2HB63)
  adenosylcob(III)inamide phosphate + GTP + H(+) = adenosylcob(III)inamide-GDP + diphosphate [RHEA:22712]
  adenosylcob(III)inamide + GTP = adenosylcob(III)inamide phosphate + GDP + H(+) [RHEA:15765]
  adenosylcob(III)inamide + ATP = adenosylcob(III)inamide phosphate + ADP + H(+) [RHEA:15769]
Step 7 of 7: adenosylcobinamide-GDP ribazoletransferase (EC 2.7.8.26). Genes: cobS (APAC_2413, A0A5C2H950)
  alpha-ribazole + adenosylcob(III)inamide-GDP = adenosylcob(III)alamin + GMP + H(+) [RHEA:16049]
  alpha-ribazole 5'-phosphate + adenosylcob(III)inamide-GDP = adenosylcob(III)alamin 5'-phosphate + GMP + H(+) [RHEA:23560]

Not placed at a step:
Other members. Genes: cbiB (APAC_2405, A0A5C2H911), cbiP (APAC_2406, A0A5C2H987)

Pathway: adenosylcobalamin biosynthesis (cofactor biosynthesis) in Malaciobacter pacificus.
